Monobactam biosynthesis - Aurantivibrio plasticivorans 4NK60-0013
KEGG pathway aplv00261
Organism: Aurantivibrio plasticivorans 4NK60-0013 (Prokaryotes > Bacteria > other Gammaproteobacteria > Cellvibrionales)
Derived from the reference map by orthology, which does not show that the pathway is active here.
Only part of this genome's gene assignments is listed here.
Class: Metabolism > Biosynthesis of other secondary metabolites

Monobactams are beta-lactam antibiotics containing a monocyclic beta-lactam nucleus, which is structurally different from penicillin and cephalosporin core structures with another fused ring. This diagram shows biosynthesis of nocardicin A, a naturally occurring monobactam, via the pentapeptide formed by condensation of L-4-hydroxyphenylglycine (L-pHPG), L-arginine and L-serine. Other naturally occurring monobactams are also shown but the biosynthetic pathway is not yet fully characterized. Sulfazecin and other 3-aminomonobactamic acid derivatives are derived from serine or threonine, and tabtoxinine-beta-lactam is a phytotoxin. Aztreonam, a synthetic monobactam originally isolated as SQ 26,180 from Chromobacterium violaceum, is the first clinically used monobactam.

Reactions
- Sulfate => Adenylyl sulfate. ATP + Sulfate <=> Diphosphate + Adenylyl sulfate (R00529, EC 2.7.7.4). Catalysed by sulfate adenylyltransferase subunit 2: cysD (NBRC116180_21890).
- (2S,4S)-4-Hydroxy-2,3,4,5-tetrahydrodipicolinate => 2,3,4,5-Tetrahydrodipicolinate. 2,3,4,5-Tetrahydrodipicolinate + NAD+ + H2O <=> (2S,4S)-4-Hydroxy-2,3,4,5-tetrahydrodipicolinate + NADH + H+ (R04198, EC 1.17.1.8). Catalysed by 4-hydroxy-tetrahydrodipicolinate reductase: dapB (NBRC116180_29220).
- (2S,4S)-4-Hydroxy-2,3,4,5-tetrahydrodipicolinate => 2,3,4,5-Tetrahydrodipicolinate. 2,3,4,5-Tetrahydrodipicolinate + NADP+ + H2O <=> (2S,4S)-4-Hydroxy-2,3,4,5-tetrahydrodipicolinate + NADPH + H+ (R04199, EC 1.17.1.8). Catalysed by 4-hydroxy-tetrahydrodipicolinate reductase: dapB.
